N(7)-methylguanine-tRNA biosynthesis in Croceivirga radicis

Class: tRNA modification. Proteins placed by automatic annotation (unreviewed entries).

Member: tRNA (guanine(46)-N(7))-methyltransferase (EC 2.1.1.33). Genes: trmB (BUL40_10775, A0A1V6LQX9)
  guanosine(46) in tRNA + S-adenosyl-L-methionine = N(7)-methylguanosine(46) in tRNA + S-adenosyl-L-homocysteine [RHEA:42708]
